Pathway: Selenocompound metabolism - Gordonia insulae
KEGG pathway gom00450
Organism: Gordonia insulae (Prokaryotes > Bacteria > Actinomycetota > Gordonia)
Genes are placed on KEGG's reference pathway by orthology. The organism may not use every step.
Class: Metabolism > Metabolism of other amino acids

## Reactions
- L-Selenocysteine => L-Alanine + Hydrogen selenide. L-Selenocysteine + Reduced acceptor <=> Hydrogen selenide + L-Alanine + Acceptor (R03599, EC 4.4.1.16). Catalysed by cysteine desulfurase / selenocysteine lyase: csd_1 (D7316_00908).
- Selenate => Adenylyl selenate. ATP + Selenate <=> Diphosphate + Adenylyl selenate (R04929, EC 2.7.7.4). Catalysed by bifunctional enzyme CysN/CysC: cysNC_2 (D7316_02436), cysNC_3 (D7316_03683); sulfate adenylyltransferase subunit 1: cysNC_1 (D7316_00104); sulfate adenylyltransferase subunit 2: cysD_1 (D7316_00105), cysD_2 (D7316_02437), cysD_3 (D7316_03682).
- L-Selenocysteine => L-Selenocystathionine. O-Phosphorylhomoserine + L-Selenocysteine <=> L-Selenocystathionine + Orthophosphate (R04944, EC 2.5.1.48). Catalysed by cystathionine gamma-synthase: metB (D7316_01614).
- L-Selenocystathionine => Selenohomocysteine. L-Selenocystathionine + H2O <=> Selenohomocysteine + Ammonia + Pyruvate (R04941, EC 4.4.1.13). Catalysed by cysteine-S-conjugate beta-lyase: D7316_03563.
- Selenohomocysteine => L-Selenomethionine. Selenohomocysteine + 5-Methyltetrahydropteroyltri-L-glutamate <=> L-Selenomethionine + Tetrahydropteroyltri-L-glutamate (R09365, EC 2.1.1.13, 2.1.1.14). Catalysed by 5-methyltetrahydrofolate--homocysteine methyltransferase: metH (D7316_00986); 5-methyltetrahydropteroyltriglutamate--homocysteine methyltransferase: metE (D7316_01445).
- L-Selenomethionine => Selenomethionyl-tRNA(Met). ATP + L-Selenomethionine + tRNA(Met) <=> AMP + Diphosphate + Selenomethionyl-tRNA(Met) (R04773, EC 6.1.1.10). Catalysed by methionyl-tRNA synthetase: metG (D7316_01762).
- L-Selenocysteine => L-Selenocystathionine. O-Succinyl-L-homoserine + L-Selenocysteine <=> L-Selenocystathionine + Succinate (R04946, EC 2.5.1.48). Catalysed by cystathionine gamma-synthase: metB.
- Selenate => Selenite. Selenite + H2O + Ferricytochrome c <=> Selenate + Ferrocytochrome c (R07229, EC 1.97.1.9). Catalysed by putative selenate reductase molybdopterin-binding subunit: xdhA (D7316_01458).
- Selenite => Hydrogen selenide. Hydrogen selenide + 3 NADP+ + 3 H2O <=> Selenite + 3 NADPH + 5 H+ (R03596, EC 1.8.1.9). Catalysed by thioredoxin reductase (NADPH): trxB_1 (D7316_01037), trxB_3 (D7316_03623).
- Methylselenic acid => Methaneselenol. 2 NADPH + 2 H+ + Methylselenic acid <=> 2 NADP+ + 2 H2O + Methaneselenol (R09372, EC 1.8.1.9). Catalysed by thioredoxin reductase (NADPH): trxB_1, trxB_3.
